ABC transporters - Cronobacter muytjensii
KEGG pathway cmw02010
Organism: Cronobacter muytjensii (Prokaryotes > Bacteria > Enterobacteria > Cronobacter)
Projected from a reference pathway through KEGG orthologs, so not all of it need apply to this organism.
Class: Environmental Information Processing > Membrane transport

## Interactions and regulation (reference wiring, genes placed by orthology)
Key: -> activation, -| inhibition, => induced expression, =| repressed expression, --- binding, -+- dissociation, ..> indirect effect, -/- lost interaction, ... state change.
Sulfate/Thiosulfate is linked to the complex of AFK63_04045 [cysA] + cysW + AFK63_04035 [cysU] + AFK63_04030 [cysP] (relation type not given)
Orthophosphate is linked to the complex of AFK63_18470 [pstB] + pstA + pstC + AFK63_18485 [pstS] (relation type not given)
Nitrate/Nitrite/Cyanate is linked to the complex of AFK63_07295 [nrtC] + AFK63_07290 [nrtB] + AFK63_07285 [nrtA] (relation type not given)
L-Lysine/L-Arginine/L-Ornithine is linked to the complex of AFK63_04490 [argT] + AFK63_04500 [hisQ] + AFK63_04505 [hisM] + AFK63_04510 [hisP] (relation type not given)
L-Glutamine is linked to the complex of glnQ + glnP + glnH (relation type not given)
L-Histidine is linked to the complex of AFK63_04510 [hisP] + AFK63_04500 [hisQ] + AFK63_04505 [hisM] + AFK63_04495 [hisJ] (relation type not given)
Capsular polysaccharide is linked to the complex of AFK63_15465 [kpsM] + AFK63_15460 [kpsT] + AFK63_15425 [kpsE] (relation type not given)
Taurine is linked to the complex of tauB + AFK63_13930 [tauC] + tauA (relation type not given)
Alkanesulfonate is linked to the complex of ssuB/AFK63_09010 [ssuB] + ssuC/AFK63_09015 [ssuC] + AFK63_09000 [ssuA]/AFK63_11495 [ssuA] (relation type not given)
L-Arginine is linked to the complex of AFK63_11820 [artP] + AFK63_11830 [artQ] + artM + AFK63_11825 [artI] + AFK63_11840 [artJ] (relation type not given)
L-Glutamate/L-Aspartate is linked to the complex of artP + AFK63_12820 [gltJ] + AFK63_12825 [gltK] + AFK63_12815 [gltI] (relation type not given)
Spermidine/Putrescine is linked to the complex of potA + potB + potC + potD (relation type not given)
Thiamine is linked to the complex of thiQ + thiP + tbpA (relation type not given)
Molybdate is linked to the complex of AFK63_12390 [modF] + modC + modB + modA (relation type not given)
L-Cystine is linked to the complex of AFK63_06010 [tcyC] + AFK63_06005 [tcyB] + AFK63_05995 [tcyA] (relation type not given)
L-Amino acid is linked to the complex of AFK63_16825 [aapP] + AFK63_16820 [aapM] + AFK63_16815 [aapQ] + AFK63_16810 [aapJ] (relation type not given)
Lipoprotein is linked to the complex of lolD + AFK63_10800 [lolC_E_F]/AFK63_10810 [lolC_E_F] (relation type not given)
Putrescine is linked to the complex of AFK63_11875 [potI] + potG + AFK63_11890 [potF] + AFK63_11880 [potH] (relation type not given)
Lipopolysaccharide is linked to the complex of AFK63_16510 [lptB] + AFK63_15910 [lptG] + AFK63_15915 [lptF] (relation type not given)
Heme is linked to the complex of AFK63_04310 [ccmA] + AFK63_04315 [ccmB] + AFK63_04320 [ccmC] (relation type not given)
Maltose/Maltodextrin is linked to the complex of AFK63_00750 [malK] group (AFK63_00750 [malK], AFK63_12970 [malK], AFK63_15765 [malK], AFK63_08035 [msmX]) + malG + malF + malE (relation type not given)
Betaine/Choline/L-Proline is linked to the complex of AFK63_03045 [proV] + AFK63_03040 [proW] + proX (relation type not given)
Betaine/Choline/L-Proline is linked to the complex of AFK63_05175 [opuA]/AFK63_08455 [opuA] + AFK63_05170 [opuBD] group (AFK63_05170 [opuBD], AFK63_05180 [opuBD], AFK63_08460 [opuBD], AFK63_08470 [opuBD]) + AFK63_05165 [opuC]/AFK63_08465 [opuC] (relation type not given)
Galactose oligosaccharide/Cyclomaltodextrin/Maltodextrin is linked to the complex of AFK63_00750 [malK] group + AFK63_15750 [ganQ] + AFK63_15755 [ganP] + AFK63_15760 [cycB] (relation type not given)
L-Valine/L-Leucine/L-Isoleucine is linked to the complex of livF + livG + livM + AFK63_19770 [livH] + AFK63_19755 [livK] (relation type not given)
Melibiose/Raffinose/Isomaltotriose is linked to AFK63_08035 [msmX] (relation type not given)
Mannitol/D-Sorbitol is linked to AFK63_00750 [malK] group (relation type not given)
D-Methionine is linked to the complex of metN/AFK63_13190 [metN]/AFK63_14095 [metN] + AFK63_13185 [metI] group (AFK63_13185 [metI], AFK63_13415 [metI], AFK63_14090 [metI], AFK63_14465 [metI]) + metQ group (metQ, AFK63_13195 [metQ], AFK63_13405 [metQ], AFK63_14085 [metQ]) (relation type not given)
Urea is linked to the complex of AFK63_08625 [urtE]/AFK63_12315 [urtE] + AFK63_08620 [urtD] + AFK63_08615 [urtC] + AFK63_08610 [urtB] + AFK63_08605 [urtA] (relation type not given)
Sucrose/Maltose/alpha,alpha-Trehalose is linked to AFK63_08035 [msmX] (relation type not given)
Pectate/D-Galacturonate is linked to the complex of AFK63_02445 [togA] + AFK63_02450 [togN] + AFK63_02455 [togM] + AFK63_02440 [togB] (relation type not given)
Oligopeptide is linked to the complex of AFK63_07460 [oppF] + oppD + AFK63_07450 [oppC] + oppB + AFK63_07440 [oppA]/AFK63_08080 [oppA]/AFK63_11365 [oppA] (relation type not given)
Dipeptide/Heme/5-Aminolevulinate is linked to the complex of dppF + dppD + AFK63_19460 [dppC] + AFK63_19455 [dppB] + AFK63_09115 [dppA]/AFK63_14265 [dppA]/AFK63_19450 [dppA] (relation type not given)
alpha,alpha-Trehalose/Maltose is linked to the complex of AFK63_00750 [malK]/AFK63_12970 [malK]/AFK63_15765 [malK] + AFK63_12975 [thuG] + AFK63_12980 [thuF] + AFK63_12985 [thuE] (relation type not given)
Glutathione is linked to the complex of AFK63_12055 [gsiA] + AFK63_12040 [gsiD] + AFK63_12045 [gsiC] + AFK63_12050 [gsiB] (relation type not given)
Cellobiose is linked to AFK63_08035 [msmX] (relation type not given)
alpha-1,5-L-Arabinobiose/alpha-1,5-L-Arabinotriose/alpha-1,5-L-Arabinotetraose is linked to AFK63_08035 [msmX] (relation type not given)
Chitobiose is linked to AFK63_08035 [msmX] (relation type not given)
Phospholipid is linked to the complex of AFK63_16480 [mlaF] + AFK63_16475 [mlaE] + AFK63_16465 [mlaC] + AFK63_16470 [mlaD] + AFK63_16460 [mlaB] (relation type not given)
Vitamin B12 is linked to the complex of AFK63_10005 [btuD] + AFK63_10015 [btuC] + AFK63_14660 [btuF] (relation type not given)
Coelichelin/Fe-enterobactin is linked to the complex of AFK63_03905 [fepB] + AFK63_03895 [fepD] + AFK63_03885 [fepC] + AFK63_03890 [fepG] (relation type not given)
Fe(III)hydroxamate is linked to the complex of AFK63_14690 [fhuD] + AFK63_14685 [fhuB] + AFK63_14695 [fhuC] (relation type not given)
D-Glucose/D-Mannose is linked to AFK63_08035 [msmX] (relation type not given)
Zinc cation is linked to the complex of znuC + znuB + znuA (relation type not given)
L-Arabinose is linked to the complex of araG + araH + AFK63_06125 [araF] (relation type not given)
Methyl beta-D-galactoside is linked to the complex of AFK63_05085 [mglA] + mglC + AFK63_05080 [mglB] (relation type not given)
D-Xylose is linked to the complex of AFK63_19280 [xylG] + AFK63_19275 [xylH] + xylF (relation type not given)
AI-2/D-Ribose/D-Xylose is linked to the complex of AFK63_18595 [rbsA] + rbsC + AFK63_18605 [rbsB] (relation type not given)
D-Galactofuranose is linked to the complex of AFK63_01450 [ytfQ] + AFK63_01455 [ytfR] + AFK63_01460 [ytfT]/AFK63_01465 [ytfT] (relation type not given)
D-Rhamnose is linked to the complex of AFK63_17730 [rhaT] + AFK63_17740 [rhaQ] + AFK63_17735 [rhaP] + AFK63_17725 [rhaS] (relation type not given)
sn-Glycerol 3-phosphate is linked to the complex of ugpC + AFK63_19810 [ugpE] + AFK63_19805 [ugpA] + AFK63_19800 [ugpB] (relation type not given)

## Genes
AFK63_04030: thiosulfate transporter subunit [K02048]
AFK63_19075: sulfate transporter subunit [K23163]
AFK63_04035: sulfate/thiosulfate transporter subunit [K02046]
cysW (AFK63_04040): sulfate/thiosulfate transporter permease subunit [K02047]
AFK63_04045: sulfate/thiosulfate transporter subunit [K02045; EC 7.3.2.3]
AFK63_07285: nitrate/bicarbonate ABC transporter substrate-binding protein [K15576]
AFK63_07290: nitrate ABC transporter permease [K15577]
AFK63_07295: nitrate ABC transporter ATP-binding protein [K15578; EC 7.3.2.4]
tauA (AFK63_13940): taurine ABC transporter substrate-binding protein [K15551]
AFK63_13930: taurine transporter subunit [K15552]
tauB (AFK63_13935): taurine transporter ATP-binding subunit [K10831; EC 7.6.2.7]
AFK63_09000: sulfonate ABC transporter substrate-binding protein [K15553]
AFK63_11495: alkanesulfonate transporter substrate-binding subunit [K15553]
AFK63_09015: ABC transporter permease [K15554]
ssuC (AFK63_11505): alkanesulfonate transporter permease subunit [K15554]
AFK63_09010: sulfonate ABC transporter ATP-binding protein [K15555; EC 7.6.2.14]
ssuB (AFK63_11510): aliphatic sulfonate ABC transporter ATP-binding protein [K15555; EC 7.6.2.14]
modA (AFK63_12380): molybdate transporter [K02020]
modB (AFK63_12375): molybdenum ABC transporter permease [K02018]
modC (AFK63_12370): molybdate transporter ATP-binding protein [K02017; EC 7.3.2.5]
AFK63_12390: molybdenum ABC transporter ATP-binding protein [K05776]
tbpA (AFK63_15090): thiamine ABC transporter substrate-binding protein [K02064]
thiP (AFK63_15095): thiamine ABC transporter permease [K02063]
thiQ (AFK63_15100): thiamine ABC transporter ATP-binding protein [K02062; EC 7.6.2.15]
potD (AFK63_10785): spermidine/putrescine ABC transporter substrate-binding protein [K11069]
potC (AFK63_10780): spermidine/putrescine ABC transporter permease [K11070]
potB (AFK63_10775): spermidine/putrescine ABC transporter permease [K11071]
potA (AFK63_10770): putrescine/spermidine ABC transporter ATPase [K11072; EC 7.6.2.11]
AFK63_11890: spermidine/putrescine ABC transporter substrate-binding protein [K11073]
AFK63_11875: spermidine/putrescine ABC transporter permease [K11074]
AFK63_11880: spermidine/putrescine ABC transporter permease [K11075]
potG (AFK63_11885): putrescine transporter ATP-binding subunit [K11076; EC 7.6.2.16]
proX (AFK63_03035): glycine/betaine ABC transporter substrate-binding protein [K02002]
AFK63_03040: glycine/betaine ABC transporter permease [K02001]
AFK63_03045: glycine/betaine ABC transporter ATP-binding protein [K02000; EC 7.6.2.9]
AFK63_05165: osmoprotectant uptake system substrate-binding protein [K05845]
AFK63_08465: glycine/betaine ABC transporter substrate-binding protein [K05845]
AFK63_05170: osmoprotectant uptake system permease [K05846]
AFK63_05180: osmoprotectant uptake system permease [K05846]
AFK63_08460: choline ABC transporter permease [K05846]
AFK63_08470: glycine/betaine ABC transporter permease [K05846]
AFK63_05175: ATP-binding protein [K05847; EC 7.6.2.9]
AFK63_08455: glycine/betaine ABC transporter ATP-binding protein [K05847; EC 7.6.2.9]
malE (AFK63_00745): sugar ABC transporter substrate-binding protein [K10108]
malF (AFK63_00740): maltose transporter [K10109]
malG (AFK63_00735): maltose transporter permease [K10110]
AFK63_00750: maltose/maltodextrin transporter ATP-binding protein [K10111; EC 7.5.2.-]
AFK63_12970: ABC transporter [K10111; EC 7.5.2.-]
AFK63_15765: sugar ABC transporter ATP-binding protein [K10111; EC 7.5.2.-]
AFK63_08035: sugar ABC transporter ATP-binding protein [K10112; EC 7.5.2.-]
AFK63_15760: cyclodextrin-binding protein [K15770]
AFK63_15755: sugar ABC transporter permease [K15771]
AFK63_15750: sugar ABC transporter permease [K15772]
AFK63_02440: sugar ABC transporter substrate-binding protein [K10192]
AFK63_02455: sugar ABC transporter permease [K10193]
AFK63_02450: sugar ABC transporter permease [K10194]
AFK63_02445: sugar ABC transporter ATP-binding protein [K10195]
AFK63_12985: ABC transporter substrate-binding protein [K10236]
AFK63_12980: ABC transporter permease [K10237]
AFK63_12975: sugar ABC transporter permease [K10238]
AFK63_16465: ABC transporter substrate-binding protein [K07323]
AFK63_16470: phospholipid ABC transporter substrate-binding protein [K02067]
AFK63_16475: ABC transporter permease [K02066]
AFK63_16460: phospholipid ABC transporter substrate-binding protein [K07122]
AFK63_16480: ABC transporter ATP-binding protein [K02065]
AFK63_18605: D-ribose transporter subunit RbsB [K10439]
rbsC (AFK63_18600): ribose ABC transporter permease [K10440]
AFK63_18595: sugar ABC transporter ATP-binding protein [K10441; EC 7.5.2.7]
AFK63_18590: D-ribose pyranase [K06726; EC 5.4.99.62]
AFK63_06125: sugar ABC transporter substrate-binding protein [K10537]
araH (AFK63_06135): L-arabinose transporter permease [K10538]
araG (AFK63_06130): L-arabinose transporter ATP-binding protein [K10539; EC 7.5.2.12]
AFK63_01450: sugar ABC transporter substrate-binding protein [K23508]
AFK63_01460: sugar ABC transporter permease [K23509]
AFK63_01465: ABC transporter permease [K23509]
AFK63_01455: sugar ABC transporter ATP-binding protein [K10820; EC 7.5.2.9]
AFK63_05080: sugar ABC transporter substrate-binding protein [K10540]
mglC (AFK63_05090): beta-methylgalactoside transporter permease [K10541]
AFK63_05085: sugar ABC transporter ATP-binding protein [K10542; EC 7.5.2.11]
xylF (AFK63_19285): D-xylose transporter subunit XylF [K10543]
AFK63_19275: sugar ABC transporter permease [K10544]
AFK63_19280: xylose transporter [K10545; EC 7.5.2.10]
AFK63_17725: ABC transporter substrate-binding protein [K10559]
AFK63_17735: branched-chain amino acid ABC transporter permease [K10560]
AFK63_17740: branched-chain amino acid ABC transporter permease [K10561]
AFK63_17730: hypothetical protein [K10562; EC 7.5.2.-]
AFK63_19800: glycerol-3-phosphate ABC transporter substrate-binding protein [K05813]
AFK63_19805: glycerol-3-phosphate transporter permease [K05814]
AFK63_19810: glycerol-3-phosphate transporter [K05815]
ugpC (AFK63_19815): glycerol-3-phosphate transporter ATP-binding subunit [K05816; EC 7.6.2.10]
AFK63_18485: phosphate ABC transporter substrate-binding protein [K02040]
pstC (AFK63_18480): phosphate transporter permease subunit PstC [K02037]
pstA (AFK63_18475): phosphate transporter permease subunit PtsA [K02038]
AFK63_18470: phosphate ABC transporter ATP-binding protein [K02036; EC 7.3.2.1]
AFK63_04490: histidine ABC transporter substrate-binding protein HisJ [K10013]
AFK63_04505: amino acid ABC transporter permease [K10015]
AFK63_04500: amino acid ABC transporter permease [K10016]
AFK63_04510: amino acid transporter [K10017; EC 7.4.2.1]
AFK63_04495: histidine ABC transporter substrate-binding protein HisJ [K10014]
glnH (AFK63_12140): glutamine ABC transporter substrate-bindnig protein [K10036]
glnP (AFK63_12145): glutamine ABC transporter permease [K10037]
glnQ (AFK63_12150): glutamine ABC transporter ATP-binding protein [K10038; EC 7.4.2.1]
AFK63_11840: arginine ABC transporter substrate-binding protein [K09996]
AFK63_11825: arginine ABC transporter substrate-binding protein [K09997]
artM (AFK63_11835): arginine transporter permease subunit ArtM [K09998]
AFK63_11830: arginine transporter permease subunit ArtQ [K09999]
AFK63_11820: arginine ABC transporter ATP-binding protein [K10000; EC 7.4.2.1]
AFK63_12815: amino acid transporter [K10001]
AFK63_12825: amino acid ABC transporter permease [K10002]
AFK63_12820: amino acid ABC transporter permease [K10003]
artP (AFK63_12830): arginine transporter ATP-binding subunit [K10004; EC 7.4.2.1]
AFK63_16810: amino acid ABC transporter substrate-binding protein [K09969]
AFK63_16815: amino acid ABC transporter permease [K09970]
AFK63_16820: amino acid ABC transporter permease [K09971]
AFK63_16825: ABC transporter ATP-binding protein [K09972; EC 7.4.2.1]
AFK63_05995: cystine transporter subunit [K02424]
AFK63_06005: amino acid ABC transporter permease [K10009]
AFK63_06010: amino acid ABC transporter ATP-binding protein [K10010; EC 7.4.2.1]
AFK63_19755: leucine ABC transporter substrate-binding protein [K01999]
AFK63_19770: branched-chain amino acid transporter permease subunit LivH [K01997]
livM (AFK63_19775): leucine/isoleucine/valine transporter permease subunit [K01998]
livG (AFK63_19780): leucine/isoleucine/valine transporter ATP-binding subunit [K01995]
livF (AFK63_19785): leucine/isoleucine/valine transporter ATP-binding subunit [K01996]
AFK63_13195: methionine ABC transporter ATPase [K02073]
AFK63_13405: metal ABC transporter substrate-binding protein [K02073]
AFK63_14085: methionine ABC transporter substrate-binding protein [K02073]
metQ (AFK63_14470): DL-methionine transporter substrate-binding subunit [K02073]
AFK63_13185: methionine ABC transporter permease [K02072]
AFK63_13415: metal ABC transporter permease [K02072]
AFK63_14090: methionine import system permease MetP [K02072]
AFK63_14465: DL-methionine transporter permease subunit [K02072]
AFK63_13190: methionine ABC transporter ATP-binding protein [K02071]
AFK63_14095: methionine ABC transporter ATP-binding protein [K02071]
metN (AFK63_14460): DL-methionine transporter ATP-binding subunit [K02071]
AFK63_08605: branched-chain amino acid ABC transporter substrate-binding protein [K11959]
AFK63_08610: urea ABC transporter permease [K11960]
AFK63_08615: amino acid ABC transporter permease [K11961]
AFK63_08620: urea ABC transporter ATP-binding protein [K11962]
AFK63_08625: urea ABC transporter ATP-binding protein [K11963]
AFK63_12315: branched-chain amino acid ABC transporter ATP-binding protein [K11963]
AFK63_07440: peptide ABC transporter substrate-binding protein [K15580]
AFK63_08080: peptide ABC transporter substrate-binding protein [K15580]
AFK63_11365: peptide ABC transporter substrate-binding protein [K15580]
oppB (AFK63_07445): oligopeptide transporter permease [K15581]
AFK63_07450: peptide ABC transporter permease [K15582]
oppD (AFK63_07455): oligopeptide transporter ATP-binding component [K15583]
AFK63_07460: peptide ABC transporter ATP-binding protein [K10823]
AFK63_09115: peptide ABC transporter substrate-binding protein [K12368]
AFK63_14265: peptide ABC transporter substrate-binding protein [K12368]
AFK63_19450: peptide ABC transporter substrate-binding protein [K12368]
AFK63_19455: peptide transporter [K12369]
AFK63_19460: peptide transporter [K12370]
dppD (AFK63_19465): peptide ABC transporter ATP-binding protein [K12371]
dppF (AFK63_19470): peptide ABC transporter ATP-binding protein [K12372]
AFK63_07710: peptide ABC transporter substrate-binding protein [K19226]
AFK63_07705: peptide ABC transporter permease [K19227]
AFK63_07700: peptide ABC transporter permease [K19228]
AFK63_07695: peptide ABC transporter ATP-binding protein [K19229]
AFK63_07690: peptide ABC transporter ATP-binding protein [K19230]
AFK63_12050: glutathione ABC transporter substrate-binding protein [K13889]
AFK63_12045: glutathione ABC transporter permease [K13890]
AFK63_12040: glutathione ABC transporter permease [K13891]
AFK63_12055: glutathione ABC transporter ATP-binding protein [K13892]
AFK63_04960: antibiotic ABC transporter substrate-binding protein [K13893]
AFK63_04955: microcin ABC transporter permease [K13894]
AFK63_04950: microcin ABC transporter permease [K13895]
AFK63_04945: microcin ABC transporter ATP-binding protein [K13896]
AFK63_03905: iron-enterobactin ABC transporter substrate-binding protein [K23185]
AFK63_03895: iron-enterobactin transporter [K23186]
AFK63_03890: iron-enterobactin transporter permease [K23187]
AFK63_03885: iron-enterobactin transporter ATP-binding protein [K23188; EC 7.2.2.17, 7.2.2.-]
AFK63_14690: iron-hydroxamate transporter substrate-binding subunit [K23227]
AFK63_14685: iron-hydroxamate transporter permease subunit [K23228]
AFK63_14695: iron-hydroxamate transporter ATP-binding subunit [K10829; EC 7.2.2.16]
AFK63_14660: vitamin B12-transporter protein BtuF [K06858]
AFK63_10015: Vitamin B12 import system permease BtuC [K06073]
AFK63_10005: vitamin B12-transporter ATPase [K06074; EC 7.6.2.8]
znuA (AFK63_06395): zinc ABC transporter substrate-binding protein [K09815]
znuB (AFK63_06385): high-affinity zinc transporter membrane component [K09816]
znuC (AFK63_06390): zinc ABC transporter ATPase [K09817; EC 7.2.2.20]
AFK63_15425: capsule biosynthesis protein [K10107]
AFK63_15465: polysialic acid transporter [K09688]
AFK63_15460: ABC transporter ATP-binding protein [K09689; EC 7.6.2.12]
AFK63_10800: outer membrane-specific lipoprotein transporter subunit LolE [K09808]
AFK63_10810: outer membrane-specific lipoprotein transporter subunit LolC [K09808]
lolD (AFK63_10805): lipoprotein ABC transporter ATP-binding protein [K09810; EC 7.6.2.-]
AFK63_04325: cytochrome C biogenesis protein CcmD [K02196]
AFK63_04320: heme ABC transporter permease [K02195]
AFK63_04315: heme ABC transporter permease [K02194]
AFK63_04310: cytochrome C biogenesis protein CcmA [K02193; EC 7.6.2.5]
AFK63_15915: lipopolysaccharide ABC transporter permease [K07091]
AFK63_15910: lipopolysaccharide ABC transporter permease [K11720]
AFK63_16510: sugar ABC transporter ATP-binding protein [K06861; EC 7.5.2.5]
ftsX (AFK63_19730): cell division protein FtsX [K09811]
AFK63_19725: cell division protein FtsE [K09812]
AFK63_11615: lipid transporter ATP-binding/permease [K11085; EC 7.5.2.6]
AFK63_13480: multidrug ABC transporter ATP-binding protein [K18889]
AFK63_13475: multidrug ABC transporter ATP-binding protein [K18890]
AFK63_03125: ATP-binding protein [K12541]
AFK63_11720: amino acid ABC transporter permease [K16012]
AFK63_11715: amino acid ABC transporter permease [K16013]
AFK63_11750: macrolide transporter [K05685; EC 7.6.2.-]
AFK63_04830: multidrug transporter membrane component/ATP-binding component [K06159]
